EMBL GEMs Bordetella parapertussis Bpp5: Glyoxylate Metabolism
Organism: Bordetella parapertussis Bpp5
3 reactions and 3 genes.
The model file names no subsystems; reactions are grouped by the subsystem or pathway that their identifiers have in BiGG, VMH, KEGG or MetaCyc, so a group may be only a fragment of its pathway.

- ATP + (R)-Glycerate => 3-Phospho-D-glycerate + ADP + H+ in the cytosol. Glycerate kinase (EC 2.7.1.31), encoded by YP_006895020.1.
- Glyoxylate + H+ + Nicotinamide adenine dinucleotide - reduced => Glycolate + Nicotinamide adenine dinucleotide in the cytosol. Glycolate dehydrogenase (NAD) (EC 1.1.1.79), encoded by YP_006894485.1 or YP_006895820.1.
- Glyoxylate + H+ + Nicotinamide adenine dinucleotide phosphate - reduced => Glycolate + Nicotinamide adenine dinucleotide phosphate in the cytosol. Glycolate dehydrogenase (NADP) (EC 1.1.1.79), encoded by YP_006894485.1 or YP_006895820.1.

Genes: YP_006895020.1, YP_006894485.1, YP_006895820.1